EMBL GEMs Methylocystis rosea SV97: Pyruvate metabolism
Organism: Methylocystis rosea SV97
7 reactions and 8 genes.
The model file names no subsystems; reactions are grouped by the subsystem or pathway that their identifiers have in BiGG, VMH, KEGG or MetaCyc, so a group may be only a fragment of its pathway.

1. Acetate kinase (ACKr), EC 2.7.2.15
   Acetate + ATP <=> Acetyl phosphate + ADP  (cytosol)
   Genes: WP_018408181.1 or WP_018408503.1

2. Phosphotransacetylase (PTAr), EC 2.3.1.8
   Acetyl-CoA + Phosphate <=> Acetyl phosphate + CoA  (cytosol)
   Genes: WP_018408504.1

3. Acetyl-CoA synthetase (ACS), EC 6.2.1.1
   Acetate + ATP + CoA => Acetyl-CoA + AMP + Diphosphate  (cytosol)
   Genes: WP_018407984.1 or WP_026222649.1

4. Lactate racemase (LacR), EC 5.1.2.1
   L-Lactate <=> D-Lactate  (cytosol)

5. D-Lactaldehyde NAD+ oxidoreductase (glutathione-formylating) (LALDO)
   Reduced glutathione + D-Lactaldehyde + NAD+ <=> H+ + (R)-S-Lactoylglutathione + NADH  (cytosol)
   Genes: WP_018408087.1

6. Alcohol dehydrogenase  reverse rxn  acetaldehyde   ethanol (ALCD2ir), EC 1.1.1.71
   Acetaldehyde + H+ + NADH => Ethanol + NAD+  (cytosol)
   Genes: WP_018406484.1 or WP_026223072.1

7. Alcohol dehydrogenase (ethanol) (ALCD2x), EC 1.1.1.71
   Ethanol + NAD+ <=> Acetaldehyde + H+ + NADH  (cytosol)
   Genes: WP_018406484.1 or WP_026223072.1